Ribosome - Epinephelus lanceolatus (giant grouper)
KEGG pathway ely03010
Organism: Epinephelus lanceolatus (giant grouper) (Eukaryotes > Animals > Fishes > other Teleostei)
Derived from the reference map by orthology, which does not show that the pathway is active here.
Class: Genetic Information Processing > Translation

[Genes]
117270255: small subunit 18S ribosomal RNA [K01979]
117246517: large subunit 5S ribosomal RNA [K01981]
117270256: large subunit 5.8S ribosomal RNA [K01986]
mrpl1 (117252071): large subunit ribosomal protein L1 [K02863]
mrpl10 (117246911): large subunit ribosomal protein L10 [K02864]
rpl10a (117257770): large subunit ribosomal protein L10Ae [K02865]
rpl10 (117258921): large subunit ribosomal protein L10e [K02866]
mrpl11 (117259305): large subunit ribosomal protein L11 [K02867]
rpl11 (117263483): large subunit ribosomal protein L11e [K02868]
rpl12 (117257890): large subunit ribosomal protein L12e [K02870]
mrpl13 (117265860): large subunit ribosomal protein L13 [K02871]
rpl13a (117267622): large subunit ribosomal protein L13Ae [K02872]
rpl13 (117259788): large subunit ribosomal protein L13e [K02873]
mrpl14 (117248264): large subunit ribosomal protein L14 [K02874]
rpl14 (117263176): large subunit ribosomal protein L14e [K02875]
mrpl15 (117264459): large subunit ribosomal protein L15 [K02876]
rpl15 (117263081): large subunit ribosomal protein L15e [K02877]
mrpl16 (117251237): large subunit ribosomal protein L16 [K02878]
mrpl17 (117265619): large subunit ribosomal protein L17 [K02879]
rpl17 (117269258): large subunit ribosomal protein L17e [K02880]
mrpl18 (117260919): large subunit ribosomal protein L18 [K02881]
rpl18a (117248999): large subunit ribosomal protein L18Ae [K02882]
rpl18 (117266083): large subunit ribosomal protein L18e [K02883]
mrpl19 (117270598): large subunit ribosomal protein L19 [K02884]
117246704: large subunit ribosomal protein L19e [K02885]
rpl19 (117267811): large subunit ribosomal protein L19e [K02885]
mrpl2 (117248188): large subunit ribosomal protein L2 [K02886]
mrpl20 (117257319): large subunit ribosomal protein L20 [K02887]
mrpl21 (117255674): large subunit ribosomal protein L21 [K02888]
rpl21 (117265101): large subunit ribosomal protein L21e [K02889]
mrpl22 (117268472): large subunit ribosomal protein L22 [K02890]
rpl22 (117256355): large subunit ribosomal protein L22e [K02891]
117258876: large subunit ribosomal protein L22e [K02891]
rpl22l1 (117264670): large subunit ribosomal protein L22e [K02891]
mrpl23 (117261664): large subunit ribosomal protein L23 [K02892]
rpl23a (117266688): large subunit ribosomal protein L23Ae [K02893]
rpl23 (117267862): large subunit ribosomal protein L23e [K02894]
mrpl24 (117263231): large subunit ribosomal protein L24 [K02895]
rpl24 (117250111): large subunit ribosomal protein L24e [K02896]
rsl24d1 (117261810): large subunit ribosomal protein L24e [K02896]
rpl26 (117260521): large subunit ribosomal protein L26e [K02898]
mrpl27 (117247722): large subunit ribosomal protein L27 [K02899]
rpl27a (117261591): large subunit ribosomal protein L27Ae [K02900]
rpl27 (117267889): large subunit ribosomal protein L27e [K02901]
mrpl28 (117259478): large subunit ribosomal protein L28 [K02902]
rpl28 (117269386): large subunit ribosomal protein L28e [K02903]
rpl29 (117256424): large subunit ribosomal protein L29e [K02905]
mrpl3 (117263669): large subunit ribosomal protein L3 [K02906]
mrpl30 (117251047): large subunit ribosomal protein L30 [K02907]
rpl30 (117263202): large subunit ribosomal protein L30e [K02908]
rpl31 (117250154): large subunit ribosomal protein L31e [K02910]
mrpl32 (117265579): large subunit ribosomal protein L32 [K02911]
rpl32 (117258331): large subunit ribosomal protein L32e [K02912]
mrpl33 (117267425): large subunit ribosomal protein L33 [K02913]
mrpl34 (117271745): large subunit ribosomal protein L34 [K02914]
rpl34 (117272742): large subunit ribosomal protein L34e [K02915]
mrpl35 (117267215): large subunit ribosomal protein L35 [K02916]
rpl35a (117260341): large subunit ribosomal protein L35Ae [K02917]
rpl35 (117253186): large subunit ribosomal protein L35e [K02918]
mrpl36 (117263207): large subunit ribosomal protein L36 [K02919]
rpl36 (117253326): large subunit ribosomal protein L36e [K02920]
rpl37a (117271374): large subunit ribosomal protein L37Ae [K02921]
rpl37 (117270202): large subunit ribosomal protein L37e [K02922]
rpl38 (117246744): large subunit ribosomal protein L38e [K02923]
rpl39 (117260911): large subunit ribosomal protein L39e [K02924]
117268107: large subunit ribosomal protein L3e [K02925]
rpl3 (117268390): large subunit ribosomal protein L3e [K02925]
mrpl4 (117255437): large subunit ribosomal protein L4 [K02926]
rpl4 (117262357): large subunit ribosomal protein L4e [K02930]
rpl5b (117254368): 60S ribosomal protein L5 [K02932]
rpl5a (117272529): 60S ribosomal protein L5a isoform X1 [K02932]
rpl6 (117252674): large subunit ribosomal protein L6e [K02934]
mrpl12 (117268046): large subunit ribosomal protein L7/L12 [K02935]
rpl7a (117269653): large subunit ribosomal protein L7Ae [K02936]
rpl7 (117264351): large subunit ribosomal protein L7e [K02937]
rpl8 (117248403): large subunit ribosomal protein L8e [K02938]
mrpl9 (117263879): large subunit ribosomal protein L9 [K02939]
rpl9 (117255957): large subunit ribosomal protein L9e [K02940]
rplp0 (117257463): large subunit ribosomal protein LP0 [K02941]
rplp1 (117263269): large subunit ribosomal protein LP1 [K02942]
rplp2b (117251466): large subunit ribosomal protein LP2 [K02943]
rplp2a (117256565): large subunit ribosomal protein LP2 [K02943]
mrps10 (117270858): small subunit ribosomal protein S10 [K02946]
rps10 (117257041): small subunit ribosomal protein S10e [K02947]
mrps11 (117254416): small subunit ribosomal protein S11 [K02948]
rps11 (117267923): small subunit ribosomal protein S11e [K02949]
mrps12 (117265319): small subunit ribosomal protein S12 [K02950]
rps12 (117271204): small subunit ribosomal protein S12e [K02951]
rps13 (117262281): small subunit ribosomal protein S13e [K02953]
mrps14 (117271771): small subunit ribosomal protein S14 [K02954]
rps14 (117262595): small subunit ribosomal protein S14e [K02955]
mrps15 (117266215): small subunit ribosomal protein S15 [K02956]
rps15a (117255998): small subunit ribosomal protein S15Ae [K02957]
rps15 (117271485): small subunit ribosomal protein S15e [K02958]
mrps16 (117256242): small subunit ribosomal protein S16 [K02959]
rps16 (117249011): small subunit ribosomal protein S16e [K02960]
mrps17 (117270665): small subunit ribosomal protein S17 [K02961]
117251552: small subunit ribosomal protein S17e [K02962]
zgc:114188 (117261644): small subunit ribosomal protein S17e [K02962]
mrps18c (117269966): small subunit ribosomal protein S18 [K02963]
mrps18a (117270559): small subunit ribosomal protein S18 [K02963]
rps18 (117264206): small subunit ribosomal protein S18e [K02964]
117263929: small subunit ribosomal protein S19e [K02966]
rps19 (117266239): small subunit ribosomal protein S19e [K02966]
mrps2 (117269375): small subunit ribosomal protein S2 [K02967]
rps20 (117264460): small subunit ribosomal protein S20e [K02969]
mrps21 (117263336): small subunit ribosomal protein S21 [K02970]
rps21 (117257688): small subunit ribosomal protein S21e [K02971]
rps23 (117256342): small subunit ribosomal protein S23e [K02973]
117265023: small subunit ribosomal protein S23e [K02973]
rps24 (117248809): small subunit ribosomal protein S24e [K02974]
117257171: small subunit ribosomal protein S26e [K02976]
rps27a (117248815): ubiquitin-40S ribosomal protein S27a [K02977]
117254126: small subunit ribosomal protein S27e [K02978]
rps27l (117262247): small subunit ribosomal protein S27e [K02978]
rps27.1 (117263898): small subunit ribosomal protein S27e [K02978]
rps27.2 (117265219): small subunit ribosomal protein S27e [K02978]
rps28 (117272499): small subunit ribosomal protein S28e [K02979]
rps29 (117270531): small subunit ribosomal protein S29e [K02980]
rps2 (117268113): small subunit ribosomal protein S2e [K02981]
faua (117270894): small subunit ribosomal protein S30e [K02983]
rps3a (117254757): small subunit ribosomal protein S3Ae [K02984]
rps3 (117259968): small subunit ribosomal protein S3e [K02985]
rps4x (117246496): small subunit ribosomal protein S4e [K02987]
mrps5 (117248560): small subunit ribosomal protein S5 [K02988]
rps5 (117263707): small subunit ribosomal protein S5e [K02989]
mrps6 (117248095): small subunit ribosomal protein S6 [K02990]
rps6 (117255631): 40S ribosomal protein S6 [K02991]
mrps7 (117267973): small subunit ribosomal protein S7 [K02992]
rps7 (117270951): small subunit ribosomal protein S7e [K02993]
rps8a (117271489): small subunit ribosomal protein S8e [K02995]
mrps9 (117250241): small subunit ribosomal protein S9 [K02996]
rps9 (117265395): small subunit ribosomal protein S9e [K02997]
rpsa (117267823): small subunit ribosomal protein SAe [K02998]
rack1 (117260491): guanine nucleotide-binding protein subunit beta-2-like 1 [K14753]
mrpl58 (117246990): peptidyl-tRNA hydrolase ICT1 (large subunit ribosomal protein L58) [K15033; EC 3.1.1.29]
mrps18b (117269083): small subunit ribosomal protein S18b, mitochondrial [K16174]
aurkaip1 (117257985): aurora kinase A-interacting protein (small subunit ribosomal protein S38) [K16830]
mrps22 (117259738): small subunit ribosomal protein S22 [K17401]
mrps23 (117259161): small subunit ribosomal protein S23 [K17402]
mrps24 (117269489): small subunit ribosomal protein S24 [K17403]
mrps25 (117257839): small subunit ribosomal protein S25 [K17404]
mrps26 (117267218): small subunit ribosomal protein S26 [K17405]
mrps27 (117252066): small subunit ribosomal protein S27 [K17406]
mrps28 (117255040): small subunit ribosomal protein S28 [K17407]
dap3 (117265434): small subunit ribosomal protein S29 [K17408]
mrps30 (117252118): small subunit ribosomal protein S30 [K17409]
mrps31 (117269485): small subunit ribosomal protein S31 [K17410]
mrps33 (117249085): small subunit ribosomal protein S33 [K17411]
mrps34 (117268071): small subunit ribosomal protein S34 [K17412]
mrps35 (117261735): small subunit ribosomal protein S35 [K17413]
kgd4 (117252979): small subunit ribosomal protein S36 [K17414]
mrpl37 (117271448): large subunit ribosomal protein L37 [K17418]
mrpl38 (117246881): large subunit ribosomal protein L38 [K17419]
mrpl39 (117249747): large subunit ribosomal protein L39 [K17420]
mrpl41 (117252957): large subunit ribosomal protein L41 [K17422]
mrpl42 (117249471): large subunit ribosomal protein L42 [K17423]
mrpl43 (117246925): large subunit ribosomal protein L43 [K17424]
mrpl44 (117259441): large subunit ribosomal protein L44 [K17425; EC 3.1.26.-]
mrpl46 (117251885): large subunit ribosomal protein L46 [K17427]
mrpl47 (117253879): large subunit ribosomal protein L47 [K17428]
mrpl48 (117272882): large subunit ribosomal protein L48 [K17429]
mrpl49 (117258818): large subunit ribosomal protein L49 [K17430]
mrpl51 (117265540): large subunit ribosomal protein L51 [K17432]
mrpl52 (117272899): large subunit ribosomal protein L52 [K17433]
mrpl54 (117254022): large subunit ribosomal protein L54 [K17435]
mrpl55 (117254237): large subunit ribosomal protein L55 [K17436]
ptcd3 (117260905): pentatricopeptide repeat domain-containing protein 3 (small subunit ribosomal protein S39) [K17659]
KEG91_r02 (64988093): mitochondrial 12S ribosomal RNA [K26191]
KEG91_r01 (64988095): mitochondrial 16S ribosomal RNA [K26192]
